Pathway: Arginine and proline metabolism - Acidithiobacillus ferrianus
KEGG pathway afh00330
Organism: Acidithiobacillus ferrianus (Prokaryotes > Bacteria > other Pseudomonadota > Acidithiobacillus)
Genes are placed on KEGG's reference pathway by orthology. The organism may not use every step.
Only part of this genome's gene assignments is listed here.
Class: Metabolism > Amino acid metabolism

## Proline biosynthesis, glutamate => proline (module M00015, complete in this genome)
Step 1: L-Glutamate => L-Glutamyl 5-phosphate. ATP + L-Glutamate <=> ADP + L-Glutamyl 5-phosphate (R00239, EC 2.7.2.11). Catalysed by glutamate 5-kinase: proB (GL267_005620), proB (GL267_008215), proB (GL267_013085).
Step 2: L-Glutamyl 5-phosphate => L-Glutamate 5-semialdehyde. Reaction R03313.
Step 3: L-Glutamate 5-semialdehyde <=> (S)-1-Pyrroline-5-carboxylate. L-Glutamate 5-semialdehyde <=> (S)-1-Pyrroline-5-carboxylate + H2O (R03314). Non-enzymatic.
Step 4: (S)-1-Pyrroline-5-carboxylate <=> L-Proline. L-Proline + NADP+ <=> (S)-1-Pyrroline-5-carboxylate + NADPH + H+ (R01251, EC 1.5.1.2). Catalysed by pyrroline-5-carboxylate reductase: proC (GL267_013165).

## Polyamine biosynthesis, arginine => agmatine => putrescine => spermidine (module M00133, partly present)
Step 1: L-Arginine => Agmatine. L-Arginine <=> Agmatine + CO2 (R00566, EC 4.1.1.19). Catalysed by arginine decarboxylase: speA (GL267_007160).
Step 2: Agmatine => Putrescine. Reaction R01157.
Step 3: New starting compound: S-Adenosyl-L-methionine => S-Adenosylmethioninamine. S-Adenosyl-L-methionine + H+ <=> S-Adenosylmethioninamine + CO2 (R00178, EC 4.1.1.50). Catalysed by S-adenosylmethionine decarboxylase: speD (GL267_014105).
Step 4: S-Adenosylmethioninamine + Putrescine => Spermidine. S-Adenosylmethioninamine + Putrescine <=> 5'-Methylthioadenosine + Spermidine (R01920, EC 2.5.1.16). Catalysed by spermidine synthase: speE (GL267_014110).

## Further reactions
- L-Arginine => N2-Succinyl-L-arginine. Succinyl-CoA + L-Arginine <=> CoA + N2-Succinyl-L-arginine (R00832, EC 2.3.1.109). Catalysed by arginine N-succinyltransferase: GL267_012060.
- N2-Succinyl-L-arginine => N2-Succinyl-L-ornithine. N2-Succinyl-L-arginine + 2 H2O <=> N2-Succinyl-L-ornithine + CO2 + 2 Ammonia (R04189, EC 3.5.3.23). Catalysed by succinylarginine dihydrolase: astB (GL267_012055).
- (S)-1-Pyrroline-5-carboxylate <=> L-Proline. L-Proline + NAD+ <=> (S)-1-Pyrroline-5-carboxylate + NADH + H+ (R01248, EC 1.5.1.2). Catalysed by pyrroline-5-carboxylate reductase: proC.
- L-1-Pyrroline-3-hydroxy-5-carboxylate => Hydroxyproline. Hydroxyproline + NAD+ <=> L-1-Pyrroline-3-hydroxy-5-carboxylate + NADH + H+ (R03291, EC 1.5.1.2). Catalysed by pyrroline-5-carboxylate reductase: proC.
- L-1-Pyrroline-3-hydroxy-5-carboxylate => Hydroxyproline. Hydroxyproline + NADP+ <=> L-1-Pyrroline-3-hydroxy-5-carboxylate + NADPH + H+ (R03293, EC 1.5.1.2). Catalysed by pyrroline-5-carboxylate reductase: proC.

## Modules complete in this genome
- Proline biosynthesis, glutamate => proline (M00015)
